Organism: Athelia psychrophila. Proteins placed by automatic annotation (unreviewed entries).

Sub-pathway: N-acetyl-alpha-D-glucosamine 1-phosphate from alpha-D-glucosamine 6-phosphate (route I)
Step 1 of 2: glucosamine-phosphate N-acetyltransferase (EC 2.3.1.4). Genes: FIBSPDRAFT_758667 (A0A165Z5J3)
  D-glucosamine 6-phosphate + acetyl-CoA = N-acetyl-D-glucosamine 6-phosphate + CoA + H(+) [RHEA:10292]
Step 2 of 2: phosphoacetylglucosamine mutase (EC 5.4.2.3). Genes: FIBSPDRAFT_758144 (A0A165ZGR6)
  N-acetyl-alpha-D-glucosamine 1-phosphate = N-acetyl-D-glucosamine 6-phosphate [RHEA:23804]

Sub-pathway: alpha-D-glucosamine 6-phosphate from D-fructose 6-phosphate
Step 1 of 1: glutamine--fructose-6-phosphate transaminase (isomerizing) (EC 2.6.1.16). Genes: FIBSPDRAFT_823935 (A0A166LK14)
  D-fructose 6-phosphate + L-glutamine = D-glucosamine 6-phosphate + L-glutamate [RHEA:13237]

Not placed at a step:
Other members. Genes: FIBSPDRAFT_656022 (A0A166IMD4), FIBSPDRAFT_827279 (A0A166IU39), FIBSPDRAFT_732344 (A0A166PUN0), FIBSPDRAFT_345631 (A0A166PUP1), FIBSPDRAFT_841478 (A0A167XG78)

Pathway: UDP-N-acetyl-alpha-D-glucosamine biosynthesis (nucleotide-sugar biosynthesis) in Athelia psychrophila.
